Pathway: Purine metabolism - Brevibacillus composti
KEGG pathway bcop00230
Organism: Brevibacillus composti (Prokaryotes > Bacteria > Bacilli > Brevibacillus)
Projected from a reference pathway through KEGG orthologs, so not all of it need apply to this organism.
Class: Metabolism > Nucleotide metabolism

[De novo purine biosynthesis, PRPP + glutamine => IMP (module M00048, complete in this genome)]
1) 5-Phospho-alpha-D-ribose 1-diphosphate + L-Glutamine => 5-Phosphoribosylamine. 5-Phosphoribosylamine + Diphosphate + L-Glutamate <=> L-Glutamine + 5-Phospho-alpha-D-ribose 1-diphosphate + H2O (R01072, EC 2.4.2.14). Catalysed by amidophosphoribosyltransferase: JD108_02955.
2) 5-Phosphoribosylamine => 5'-Phosphoribosylglycinamide. ATP + 5-Phosphoribosylamine + Glycine <=> ADP + Orthophosphate + 5'-Phosphoribosylglycinamide (R04144, EC 6.3.4.13). Catalysed by phosphoribosylamine---glycine ligase: purD (JD108_02985).
3) 5'-Phosphoribosylglycinamide => 5'-Phosphoribosyl-N-formylglycinamide. 10-Formyltetrahydrofolate + 5'-Phosphoribosylglycinamide <=> Tetrahydrofolate + 5'-Phosphoribosyl-N-formylglycinamide (R04325, EC 2.1.2.2). Catalysed by phosphoribosylglycinamide formyltransferase 1: purN (JD108_02965).
4) 5'-Phosphoribosyl-N-formylglycinamide => 2-(Formamido)-N1-(5'-phosphoribosyl)acetamidine. ATP + 5'-Phosphoribosyl-N-formylglycinamide + L-Glutamine + H2O <=> ADP + Orthophosphate + 2-(Formamido)-N1-(5'-phosphoribosyl)acetamidine + L-Glutamate (R04463, EC 6.3.5.3). Catalysed by phosphoribosylformylglycinamidine synthase subunit PurS: purS (JD108_02940); phosphoribosylformylglycinamidine synthase subunit PurQ / glutaminase: purQ (JD108_02945); phosphoribosylformylglycinamidine synthase subunit PurL: purL (JD108_02950).
5) 2-(Formamido)-N1-(5'-phosphoribosyl)acetamidine => Aminoimidazole ribotide. ATP + 2-(Formamido)-N1-(5'-phosphoribosyl)acetamidine <=> ADP + Orthophosphate + Aminoimidazole ribotide (R04208, EC 6.3.3.1). Catalysed by phosphoribosylformylglycinamidine cyclo-ligase: JD108_02960.
6) Aminoimidazole ribotide => 5-Carboxyamino-1-(5-phospho-D-ribosyl)imidazole. ATP + Aminoimidazole ribotide + HCO3- <=> ADP + Orthophosphate + 5-Carboxyamino-1-(5-phospho-D-ribosyl)imidazole (R07404, EC 6.3.4.18). Catalysed by 5-(carboxyamino)imidazole ribonucleotide synthase: purK (JD108_02855).
7) 5-Carboxyamino-1-(5-phospho-D-ribosyl)imidazole <=> 1-(5-Phospho-D-ribosyl)-5-amino-4-imidazolecarboxylate (R07405, EC 5.4.99.18). Catalysed by 5-(carboxyamino)imidazole ribonucleotide mutase: purE (JD108_02850).
8) 1-(5-Phospho-D-ribosyl)-5-amino-4-imidazolecarboxylate <=> 1-(5'-Phosphoribosyl)-5-amino-4-(N-succinocarboxamide)-imidazole. ATP + 1-(5-Phospho-D-ribosyl)-5-amino-4-imidazolecarboxylate + L-Aspartate <=> ADP + Orthophosphate + 1-(5'-Phosphoribosyl)-5-amino-4-(N-succinocarboxamide)-imidazole (R04591, EC 6.3.2.6). Catalysed by phosphoribosylaminoimidazole-succinocarboxamide synthase: JD108_02935.
9) 1-(5'-Phosphoribosyl)-5-amino-4-(N-succinocarboxamide)-imidazole <=> 1-(5'-Phosphoribosyl)-5-amino-4-imidazolecarboxamide. 1-(5'-Phosphoribosyl)-5-amino-4-(N-succinocarboxamide)-imidazole <=> Fumarate + 1-(5'-Phosphoribosyl)-5-amino-4-imidazolecarboxamide (R04559, EC 4.3.2.2). Catalysed by adenylosuccinate lyase: purB (JD108_02860).
10) 1-(5'-Phosphoribosyl)-5-amino-4-imidazolecarboxamide => 1-(5'-Phosphoribosyl)-5-formamido-4-imidazolecarboxamide. 10-Formyltetrahydrofolate + 1-(5'-Phosphoribosyl)-5-amino-4-imidazolecarboxamide <=> Tetrahydrofolate + 1-(5'-Phosphoribosyl)-5-formamido-4-imidazolecarboxamide (R04560, EC 2.1.2.3). Catalysed by phosphoribosylaminoimidazolecarboxamide formyltransferase / IMP cyclohydrolase: purH (JD108_02980).
11) 1-(5'-Phosphoribosyl)-5-formamido-4-imidazolecarboxamide <=> IMP. IMP + H2O <=> 1-(5'-Phosphoribosyl)-5-formamido-4-imidazolecarboxamide (R01127, EC 3.5.4.10). Catalysed by phosphoribosylaminoimidazolecarboxamide formyltransferase / IMP cyclohydrolase: purH.

[Guanine ribonucleotide biosynthesis, IMP => GDP,GTP (module M00050, complete in this genome)]
1) IMP => Xanthosine 5'-phosphate. IMP + NAD+ + H2O <=> Xanthosine 5'-phosphate + NADH + H+ (R01130, EC 1.1.1.205). Catalysed by IMP dehydrogenase: guaB (JD108_00110).
2) Xanthosine 5'-phosphate => GMP. ATP + Xanthosine 5'-phosphate + Ammonia <=> AMP + Diphosphate + GMP (R01230, EC 6.3.5.2). Catalysed by GMP synthase (glutamine-hydrolysing): guaA (JD108_02830). Alternatively: ATP + Xanthosine 5'-phosphate + L-Glutamine + H2O <=> AMP + Diphosphate + GMP + L-Glutamate (R01231, EC 6.3.5.2). Catalysed by GMP synthase (glutamine-hydrolysing): guaA.
3) GMP <=> GDP. ATP + GMP <=> ADP + GDP (R00332, EC 2.7.4.8). Catalysed by guanylate kinase: gmk (JD108_09105).
4) GDP <=> GTP. ATP + GDP <=> ADP + GTP (R00330, EC 2.7.4.6). Catalysed by nucleoside-diphosphate kinase: ndk (JD108_12410).

[Adenine ribonucleotide biosynthesis, IMP => ADP,ATP (module M00049, complete in this genome)]
1) IMP => N6-(1,2-Dicarboxyethyl)-AMP. GTP + IMP + L-Aspartate <=> GDP + Orthophosphate + N6-(1,2-Dicarboxyethyl)-AMP (R01135, EC 6.3.4.4). Catalysed by adenylosuccinate synthase: JD108_21955.
2) N6-(1,2-Dicarboxyethyl)-AMP => AMP. N6-(1,2-Dicarboxyethyl)-AMP <=> Fumarate + AMP (R01083, EC 4.3.2.2). Catalysed by adenylosuccinate lyase: purB.
3) AMP <=> ADP. ATP + AMP <=> 2 ADP (R00127, EC 2.7.4.3). Catalysed by adenylate kinase: JD108_01470.
4) ADP <=> ATP. ATP + NDP <=> ADP + Nucleoside triphosphate (R00331, EC 2.7.4.6). Catalysed by nucleoside-diphosphate kinase: ndk.

[Deoxyribonucleotide biosynthesis, ADP/GDP/CDP/UDP => dATP/dGTP/dCTP/dUTP (module M00053, complete in this genome)]
1) ADP => dADP. dADP + Thioredoxin disulfide + H2O <=> Thioredoxin + ADP (R02017, EC 1.17.4.1). Catalysed by ribonucleoside-diphosphate reductase alpha chain: JD108_11255; ribonucleoside-diphosphate reductase beta chain: JD108_11260.
2) dADP <=> dATP. ATP + dADP <=> ADP + dATP (R01137, EC 2.7.4.6). Catalysed by nucleoside-diphosphate kinase: ndk.
3) New starting compound: GDP => dGDP. dGDP + Thioredoxin disulfide + H2O <=> GDP + Thioredoxin (R02019, EC 1.17.4.1). Catalysed by ribonucleoside-diphosphate reductase alpha chain: JD108_11255; ribonucleoside-diphosphate reductase beta chain: JD108_11260.
4) dGDP <=> dGTP. ATP + dGDP <=> ADP + dGTP (R01857, EC 2.7.4.6). Catalysed by nucleoside-diphosphate kinase: ndk.
5) New starting compound: CDP => dCDP. dCDP + Thioredoxin disulfide + H2O <=> Thioredoxin + CDP (R02024, EC 1.17.4.1). Catalysed by ribonucleoside-diphosphate reductase alpha chain: JD108_11255; ribonucleoside-diphosphate reductase beta chain: JD108_11260.
6) dCDP => dCTP. ATP + dCDP <=> ADP + dCTP (R02326, EC 2.7.4.6). Catalysed by nucleoside-diphosphate kinase: ndk.
7) New starting compound: UDP => dUDP. dUDP + Thioredoxin disulfide + H2O <=> Thioredoxin + UDP (R02018, EC 1.17.4.1). Catalysed by ribonucleoside-diphosphate reductase alpha chain: JD108_11255; ribonucleoside-diphosphate reductase beta chain: JD108_11260.
8) dUDP => dUTP. ATP + dUDP <=> ADP + dUTP (R02331, EC 2.7.4.6). Catalysed by nucleoside-diphosphate kinase: ndk.

[Adenine ribonucleotide degradation, AMP => Urate (module M00958, partly present)]
1) AMP => IMP. Reaction R00181. No gene is listed for this step.
2) IMP => Inosine. IMP + H2O <=> Inosine + Orthophosphate (R01126, EC 3.1.3.5). Catalysed by 5'/3'-nucleotidase: surE (JD108_07190); 5'-nucleotidase / UDP-sugar diphosphatase: JD108_15590.
3) From the substrate of step 1: AMP => Adenosine. AMP + H2O <=> Adenosine + Orthophosphate (R00183, EC 3.1.3.5). Catalysed by 5'/3'-nucleotidase: surE; 5'-nucleotidase / UDP-sugar diphosphatase: JD108_15590.
4) Adenosine => Inosine. Adenosine + H2O <=> Inosine + Ammonia (R01560, EC 3.5.4.4). Catalysed by purine-nucleoside/S-methyl-5'-thioadenosine phosphorylase / adenosine deaminase: pgeF (JD108_08615).
5) Inosine <=> Hypoxanthine. Inosine + Orthophosphate <=> Hypoxanthine + alpha-D-Ribose 1-phosphate (R01863, EC 2.4.2.1). Catalysed by purine-nucleoside phosphorylase: JD108_12930; purine-nucleoside phosphorylase: deoD (JD108_11860); purine-nucleoside/S-methyl-5'-thioadenosine phosphorylase / adenosine deaminase: pgeF.
6) Hypoxanthine => Xanthine. Reaction R01768 or R01769. No gene is listed for this step.
7) Xanthine => Urate. Reaction R02103 or R02107. No gene is listed for this step.

[Guanine ribonucleotide degradation, GMP => Urate (module M00959, partly present)]
1) GMP => Guanosine. GMP + H2O <=> Guanosine + Orthophosphate (R01227, EC 3.1.3.5). Catalysed by 5'/3'-nucleotidase: surE; 5'-nucleotidase / UDP-sugar diphosphatase: JD108_15590.
2) Guanosine <=> Guanine. Guanosine + Orthophosphate <=> Guanine + alpha-D-Ribose 1-phosphate (R02147, EC 2.4.2.1). Catalysed by purine-nucleoside phosphorylase: JD108_12930; purine-nucleoside phosphorylase: deoD; purine-nucleoside/S-methyl-5'-thioadenosine phosphorylase / adenosine deaminase: pgeF.
3) Guanine => Xanthine. Guanine + H2O <=> Xanthine + Ammonia (R01676, EC 3.5.4.3). Catalysed by guanine deaminase: JD108_05530.
4) Xanthine => Urate. Reaction R02103 or R02107. No gene is listed for this step.

[Further reactions]
(S)-Allantoin <=> Allantoate. (S)-Allantoin + H2O <=> Allantoate (R02425, EC 3.5.2.5). Catalysed by allantoinase: allB (JD108_08905).
D-Ribose 5-phosphate => 5-Phospho-alpha-D-ribose 1-diphosphate. ATP + D-Ribose 5-phosphate <=> AMP + 5-Phospho-alpha-D-ribose 1-diphosphate (R01049, EC 2.7.6.1). Catalysed by ribose-phosphate pyrophosphokinase: JD108_00670.
1-(5'-Phosphoribosyl)-5-amino-4-imidazolecarboxamide <=> 5-Amino-4-imidazolecarboxyamide. 1-(5'-Phosphoribosyl)-5-amino-4-imidazolecarboxamide + Diphosphate <=> 5-Amino-4-imidazolecarboxyamide + 5-Phospho-alpha-D-ribose 1-diphosphate (R04378, EC 2.4.2.7). Catalysed by adenine phosphoribosyltransferase: JD108_15245, JD108_04310.
Adenine => Hypoxanthine. Adenine + H2O <=> Hypoxanthine + Ammonia (R01244, EC 3.5.4.2). Catalysed by adenine deaminase: JD108_03015.
Hypoxanthine => IMP. IMP + Diphosphate <=> Hypoxanthine + 5-Phospho-alpha-D-ribose 1-diphosphate (R01132, EC 2.4.2.8). Catalysed by hypoxanthine phosphoribosyltransferase: hpt (JD108_00805).
Adenine <=> Deoxyadenosine. Deoxyadenosine + Orthophosphate <=> Adenine + 2-Deoxy-D-ribose 1-phosphate (R02557, EC 2.4.2.1). Catalysed by purine-nucleoside phosphorylase: JD108_12930; purine-nucleoside phosphorylase: deoD.
Deoxyadenosine => dAMP. ATP + Deoxyadenosine <=> ADP + dAMP (R02089, EC 2.7.1.76). Catalysed by deoxyadenosine/deoxycytidine kinase: JD108_13855.
dAMP <=> dADP. ATP + dAMP <=> ADP + dADP (R01547, EC 2.7.4.3). Catalysed by adenylate kinase: JD108_01470.
dAMP <=> Deoxyadenosine. dAMP + H2O <=> Deoxyadenosine + Orthophosphate (R02088, EC 3.1.3.5). Catalysed by 5'/3'-nucleotidase: surE; 5'-nucleotidase / UDP-sugar diphosphatase: JD108_15590.
Deoxyinosine <=> Hypoxanthine. Deoxyinosine + Orthophosphate <=> Hypoxanthine + 2-Deoxy-D-ribose 1-phosphate (R02748, EC 2.4.2.1). Catalysed by purine-nucleoside phosphorylase: JD108_12930; purine-nucleoside phosphorylase: deoD.
AMP <=> Adenine. AMP + Diphosphate <=> Adenine + 5-Phospho-alpha-D-ribose 1-diphosphate (R00190, EC 2.4.2.7). Catalysed by adenine phosphoribosyltransferase: JD108_15245, JD108_04310.
Adenosine <=> Adenine. Adenosine + Orthophosphate <=> Adenine + alpha-D-Ribose 1-phosphate (R01561, EC 2.4.2.1). Catalysed by purine-nucleoside phosphorylase: JD108_12930; purine-nucleoside phosphorylase: deoD; purine-nucleoside/S-methyl-5'-thioadenosine phosphorylase / adenosine deaminase: pgeF.
Xanthine => Xanthosine 5'-phosphate. Xanthosine 5'-phosphate + Diphosphate <=> Xanthine + 5-Phospho-alpha-D-ribose 1-diphosphate (R02142, EC 2.4.2.22, 2.4.2.8). Catalysed by hypoxanthine phosphoribosyltransferase: hpt; xanthine phosphoribosyltransferase: JD108_05800.
Xanthosine 5'-phosphate => Xanthosine. Xanthosine 5'-phosphate + H2O <=> Xanthosine + Orthophosphate (R02719, EC 3.1.3.5). Catalysed by 5'/3'-nucleotidase: surE; 5'-nucleotidase / UDP-sugar diphosphatase: JD108_15590.
Xanthosine <=> Xanthine. Xanthosine + Orthophosphate <=> Xanthine + alpha-D-Ribose 1-phosphate (R02297, EC 2.4.2.1). Catalysed by purine-nucleoside phosphorylase: JD108_12930; purine-nucleoside phosphorylase: deoD.
Allantoate => (S)-Ureidoglycine. Allantoate + H2O <=> (S)-Ureidoglycine + Ammonia + CO2 (R02423, EC 3.5.3.9). Catalysed by allantoate deiminase: JD108_03905, JD108_11300, JD108_17035.
Carbamoyl phosphate => HCO3- + Ammonia. ATP + Ammonia + HCO3- <=> ADP + Carbamoyl phosphate + H2O (R00150, EC 2.7.2.2). Catalysed by carbamate kinase: arcC (JD108_16470).
Oxamate => Oxalate + Ammonia. Oxamate + H2O <=> Oxalate + Ammonia (R11617, EC 3.5.1.126). Catalysed by oxamate amidohydrolase: ggt (JD108_21170).
Guanine => GMP. GMP + Diphosphate <=> Guanine + 5-Phospho-alpha-D-ribose 1-diphosphate (R01229, EC 2.4.2.22, 2.4.2.8). Catalysed by hypoxanthine phosphoribosyltransferase: hpt; xanthine phosphoribosyltransferase: JD108_05800.
dGTP => dGMP. dGTP + H2O <=> dGMP + Diphosphate (R01855, EC 3.6.1.-). Catalysed by XTP/dITP diphosphohydrolase: JD108_15705.
dGMP <=> Deoxyguanosine. dGMP + H2O <=> Deoxyguanosine + Orthophosphate (R01968, EC 3.1.3.5). Catalysed by 5'/3'-nucleotidase: surE; 5'-nucleotidase / UDP-sugar diphosphatase: JD108_15590.
Deoxyguanosine <=> dGMP. ATP + Deoxyguanosine <=> ADP + dGMP (R01967, EC 2.7.1.113). Catalysed by deoxyguanosine kinase: JD108_13860.
dGMP <=> dGDP. ATP + dGMP <=> ADP + dGDP (R02090, EC 2.7.4.8). Catalysed by guanylate kinase: gmk.
N6-Succino-2-amino-2'-deoxyadenylate => dZMP. N6-Succino-2-amino-2'-deoxyadenylate <=> dZMP + Fumarate (R12851, EC 4.3.2.2). Catalysed by adenylosuccinate lyase: purB.
dZMP => dZDP. dZMP + ATP <=> dZDP + ADP (R12852, EC 2.7.4.8). Catalysed by guanylate kinase: gmk.
dZDP => dZTP. dZDP + ATP <=> dZTP + ADP (R12853, EC 2.7.4.6). Catalysed by nucleoside-diphosphate kinase: ndk.
Deoxyguanosine <=> Guanine. Deoxyguanosine + Orthophosphate <=> Guanine + 2-Deoxy-D-ribose 1-phosphate (R01969, EC 2.4.2.1). Catalysed by purine-nucleoside phosphorylase: JD108_12930; purine-nucleoside phosphorylase: deoD.
GTP => Guanosine 3'-diphosphate 5'-triphosphate. ATP + GTP <=> AMP + Guanosine 3'-diphosphate 5'-triphosphate (R00429, EC 2.7.6.5). Catalysed by GTP diphosphokinase / guanosine-3',5'-bis(diphosphate) 3'-diphosphatase: JD108_15240; GTP pyrophosphokinase: JD108_05965, JD108_11910.
Guanosine 3',5'-bis(diphosphate) <=> GDP. Guanosine 3',5'-bis(diphosphate) + H2O <=> GDP + Diphosphate (R00336, EC 3.1.7.2). Catalysed by GTP diphosphokinase / guanosine-3',5'-bis(diphosphate) 3'-diphosphatase: JD108_15240.
ITP => IDP. ITP + H2O <=> IDP + Orthophosphate (R00719, EC 3.6.1.73). Catalysed by inosine/xanthosine triphosphatase: JD108_06770.
IDP <=> ITP. ATP + IDP <=> ADP + ITP (R00722, EC 2.7.4.6). Catalysed by nucleoside-diphosphate kinase: ndk.
ITP => IMP. ITP + H2O <=> IMP + Diphosphate (R00720, EC 3.6.1.66). Catalysed by XTP/dITP diphosphohydrolase: JD108_15705.
ADP-ribose => D-Ribose 5-phosphate. ADP-ribose + H2O <=> AMP + D-Ribose 5-phosphate (R01054, EC 3.6.1.13, 3.6.1.-). Catalysed by ADP-ribose diphosphatase: JD108_12965.
alpha-D-Ribose 1-phosphate <=> D-Ribose 5-phosphate (R01057, EC 5.4.2.2, 5.4.2.7). Catalysed by phosphoglucomutase: JD108_11610; phosphopentomutase: deoB (JD108_12935).
XTP => Xanthosine 5'-phosphate. XTP + H2O <=> Xanthosine 5'-phosphate + Diphosphate (R02720, EC 3.6.1.66). Catalysed by XTP/dITP diphosphohydrolase: JD108_15705.
dIDP <=> dITP. ATP + dIDP <=> ADP + dITP (R03530, EC 2.7.4.6). Catalysed by nucleoside-diphosphate kinase: ndk.
dITP => 2'-Deoxyinosine 5'-phosphate. dITP + H2O <=> 2'-Deoxyinosine 5'-phosphate + Diphosphate (R03531, EC 3.6.1.66). Catalysed by XTP/dITP diphosphohydrolase: JD108_15705.
2',3'-Cyclic AMP => 3'-AMP. 2',3'-Cyclic AMP + H2O <=> 3'-AMP (R03537, EC 3.1.4.16). Catalysed by 2',3'-cyclic-nucleotide 2'-phosphodiesterase / 3'-nucleotidase: JD108_15360; 2',3'-cyclic-nucleotide 2'-phosphodiesterase: JD108_10310.
3'-AMP => Adenosine. 3'-AMP + H2O <=> Adenosine + Orthophosphate (R01562, EC 3.1.3.6). Catalysed by 2',3'-cyclic-nucleotide 2'-phosphodiesterase / 3'-nucleotidase: JD108_15360; 5'/3'-nucleotidase: surE.
2',3'-Cyclic GMP => Guanosine 3'-phosphate. 2',3'-Cyclic GMP + H2O <=> Guanosine 3'-phosphate (R05135, EC 3.1.4.16). Catalysed by 2',3'-cyclic-nucleotide 2'-phosphodiesterase / 3'-nucleotidase: JD108_15360; 2',3'-cyclic-nucleotide 2'-phosphodiesterase: JD108_10310.
Guanosine 3'-phosphate => Guanosine. Guanosine 3'-phosphate + H2O <=> Guanosine + Orthophosphate (R02148, EC 3.1.3.6). Catalysed by 2',3'-cyclic-nucleotide 2'-phosphodiesterase / 3'-nucleotidase: JD108_15360; 5'/3'-nucleotidase: surE.
Sulfate => Adenylyl sulfate. ATP + Sulfate <=> Diphosphate + Adenylyl sulfate (R00529, EC 2.7.7.4). Catalysed by sulfate adenylyltransferase: sat (JD108_16320).

[Modules complete in this genome]
De novo purine biosynthesis, PRPP + glutamine => IMP (M00048)
Adenine ribonucleotide biosynthesis, IMP => ADP,ATP (M00049)
Guanine ribonucleotide biosynthesis, IMP => GDP,GTP (M00050)
Deoxyribonucleotide biosynthesis, ADP/GDP/CDP/UDP => dATP/dGTP/dCTP/dUTP (M00053)
PRPP biosynthesis, ribose-5P => PRPP (M00005)
